# RNA processing > RNA modification > pseudouridylation

Organism: Quercus lobata
Source: MapMan bin assignment (PLAZA 5.0)

RNA processing > RNA modification > pseudouridylation > tRNA pseudouridine synthase (TruA) (6):
LOC115974576 LOC115977557 LOC115993887 QL01p025515 QL02p036335 QL11p008681

RNA processing > RNA modification > pseudouridylation > tRNA pseudouridine synthase (TruB) (1):
QL02p073991

RNA processing > RNA modification > pseudouridylation > tRNA pseudouridine synthase (TruD) (1):
- QL03p024871

RNA processing > RNA modification > pseudouridylation > dual-specificity tRNA/rRNA pseudouridine synthase (RluA) (8):
LOC115955323, LOC115967576, LOC115974549, LOC115975281, QL01p051174, QL03p013461, QL03p040046, QL10p001835

RNA processing > RNA modification > pseudouridylation > tRNA pseudouridine synthase (Pus10) (1):
LOC115974587

Identifier: 16.5.3
Parent bin: RNA processing > RNA modification
Child terms with annotated genes: RNA processing > RNA modification > pseudouridylation > tRNA pseudouridine synthase (TruA) (6); RNA processing > RNA modification > pseudouridylation > tRNA pseudouridine synthase (TruB) (1); RNA processing > RNA modification > pseudouridylation > tRNA pseudouridine synthase (TruD) (1); RNA processing > RNA modification > pseudouridylation > dual-specificity tRNA/rRNA pseudouridine synthase (RluA) (8); RNA processing > RNA modification > pseudouridylation > tRNA pseudouridine synthase (Pus10) (1)
